Path2Models BMID000000142031: Lysine degradation
Organism: Mycobacterium canettii (strain CIPT 140010059)
5 reactions and 48 genes.
The model assigns no subsystems; reactions are grouped by the KEGG pathway of their KEGG reaction, so a group may be only a fragment of its pathway. Arrows are two-way because the pipeline did not curate directions.

- H(+) + NADH(2-) + acetoacetyl-CoA(4-) ⇌ (S)-3-hydroxybutanoyl-CoA(4-) + NAD(+) in the intracellular. (S)-3-Hydroxybutanoyl-CoA:NAD+ oxidoreductase (EC 1.1.1.157, 1.1.1.211, 1.1.1.35), encoded by fadB or fadB2 or MCAN_RS09035.
- H2O + crotonoyl-CoA(4-) ⇌ (S)-3-hydroxybutanoyl-CoA(4-) in the intracellular. (S)-3-Hydroxybutanoyl-CoA hydro-lyase (EC 4.2.1.-, 4.2.1.116, 4.2.1.17, 4.2.1.55), encoded by MCAN_RS01205 or MCAN_RS02360 or MCAN_RS03260 or MCAN_RS03495 or MCAN_RS03505 or fadB or MCAN_RS04725 or MCAN_RS05105 or MCAN_RS05685 or MCAN_RS05690 or MCAN_RS06085 or MCAN_RS06090 or MCAN_RS07835 or MCAN_RS10175 or MCAN_RS13245 or MCAN_RS14215 or MCAN_RS15000 or MCAN_RS16115 or MCAN_RS17885 or MCAN_34001 or MCAN_RS18520 or echA20 or MCAN_RS19945 or MetaCyc_GJCJ_232_MONOMER or MetaCyc_GJCJ_458_MONOMER or MetaCyc_GJCJ_634_MONOMER or MetaCyc_GJCJ_681_MONOMER or MetaCyc_GJCJ_683_MONOMER or MetaCyc_GJCJ_916_MONOMER or MetaCyc_GJCJ_986_MONOMER or MetaCyc_GJCJ_1088_MONOMER or MetaCyc_GJCJ_1089_MONOMER or MetaCyc_GJCJ_1159_MONOMER or MetaCyc_GJCJ_3432_MONOMER.
- CoA + acetoacetyl-CoA(4-) ⇌ 2 acetyl-CoA(4-) in the intracellular. Acetyl-CoA:acetyl-CoA C-acetyltransferase (EC 2.3.1.16, 2.3.1.9), encoded by MCAN_RS01320 or MCAN_RS04495 or MCAN_RS04780 or MCAN_RS05705 or MCAN_RS06055 or MCAN_RS07060 or MCAN_RS09825 or MCAN_RS18555 or MCAN_RS18675 or fadA6.
- CO(2) + crotonoyl-CoA(4-) + a reduced electron-transfer flavoprotein ⇌ Electron-transferring flavoprotein + glutaryl-CoA(5-) in the intracellular. Glutaryl-CoA:(acceptor) 2,3-oxidoreductase (decarboxylating) (EC 1.3.8.6, 1.3.99.7), encoded by MCAN_RS02075.
- dihydrolipoylprotein + glutaryl-CoA(5-) ⇌ CoA + [Dihydrolipoyllysine-residue succinyltransferase] S-glutaryldihydrolipoyllysine in the intracellular. Glutaryl-CoA:dihydrolipoamide S-succinyltransferase (EC 2.3.1.61), encoded by sucB.